Pyridoxal 5'-phosphate salvage in Aspergillus aculeatus ATCC 16872

Class: Cofactor metabolism. Proteins placed by automatic annotation (unreviewed entries).

Other members. Genes: ASPACDRAFT_116309 (A0A1L9WZC3)
